Organism: Lactobacillus kalixensis DSM 16043. Proteins placed by automatic annotation (unreviewed entries).

Sub-pathway: L-cysteine from L-serine
Step 1 of 2: serine O-acetyltransferase (EC 2.3.1.30). Genes: FC46_GL001755 (A0A0R1UBJ5)
  L-serine + acetyl-CoA = O-acetyl-L-serine + CoA [RHEA:24560]
Step 2 of 2: cysteine synthase (EC 2.5.1.47). Genes: FC46_GL001756 (A0A0R1UC19)
  O-acetyl-L-serine + hydrogen sulfide = L-cysteine + acetate [RHEA:14829]

Pathway: L-cysteine biosynthesis (amino-acid biosynthesis) in Lactobacillus kalixensis DSM 16043.
